Isopentenyl-diphosphate Delta-isomerase 1 (IDI1, UniProt Q1LZ95)

Organism: Bos taurus
EC: 5.3.3.2

Function:
Catalyzes the 1,3-allylic rearrangement of the homoallylic substrate isopentenyl (IPP) to its highly electrophilic allylic isomer, dimethylallyl diphosphate (DMAPP).

Reactions catalysed:
Isopentenyl pyrophosphate <=> Dimethylallylpyrophosphate